Disorders of mitochondrial homeostatis, dynamics, protein import, and quality control
Organism: Pan troglodytes. WikiPathways WP5504.
This pathway was inferred from Homo sapiens pathway WP5504.gpml (WP5504_r141379) with a 96.0% conversion rate.
Classified as: mitochondrial disease pathway; disease pathway

This pathway lists several genes involved in mechanisms involved in disorders of mitochondrial homeostatis, dynamics, protein import, and quality control. This pathway was inspired by Figure 46.1 of Edition 5, Chapter 46 of the book of Blau (ISBN 9783030677268). Genes linked to a disease in this book chapter are depicted in red.

How the pathway is wired:
- AFG3L2 leads to SPAX5 (dashed line)
- AFG3L2 leads to SCA28 (dashed line)
- DNM1L leads to DLP1 deficiency (dashed line)
- MIPEP leads to COXPD31 (dashed line)
- AIFM1 leads to COXPD6 (dashed line)
- PAM16 leads to SMDMDM (dashed line)
- GDAP1L1 leads to CMT2K (dashed line)
- GDAP1L1 leads to CMT4A (dashed line)
- Mitochondrial dysfunction leads to Mitophagy
- AGK leads to Sengers syndrome (dashed line)
- AGK leads to Cataract 38 (AR) (dashed line)
- MFF leads to MFF deficiency (dashed line)
- PITRM1 leads to Pitrilysin metallopeptidase 1 deficiency (dashed line)
- PITRM1 leads to SCAR30 (dashed line)
- STAT2 leads to IMD44 (dashed line)
- C1QBP leads to COXPD33 (dashed line)
- PMPCA leads to SCAR2 (dashed line)
- (AFG3L2, AIFM1, AGK, C1QBP, CLPB, CLPP, DNAJC19, GFER, HSPA9, HSPD1, HTRA2, LONP1, MIPEP, PAM16, PITRM1, PMPCA, PMPCB, SFXN4, SPG7, TIMM8A, TIMM50, TIMMDC1, XPNPEP3) leads to (OPA3, DNM1L, GDAP1L1, MFF, STAT2, TRAK1, MFN2, OPA1, SLC25A46, YME1L1, MSTO1 (LOC457372))
- (OPA3, DNM1L, GDAP1L1, MFF, STAT2, TRAK1, MFN2, OPA1, SLC25A46, YME1L1, MSTO1 (LOC457372)) leads to Degradation
- CLPB leads to MEGCANN (dashed line)
- PMPCB leads to MMDS6 (dashed line)
- CLPP leads to PRLTS3 (dashed line)
- MFN2 leads to CMT2A2A (dashed line)
- MFN2 leads to CMT2A2B (dashed line)
- DNAJC19 leads to MGCA5 (dashed line)
- SFXN4 leads to COXPD18 (dashed line)
- MSTO1 (LOC457372) leads to MMYAT (dashed line)
- SPG7 leads to Paraplegin Deficiency (dashed line)
- GFER leads to GFER deficiency (dashed line)
- OPA1 leads to OPA1 (dashed line)
- OPA1 leads to Behr syndrome (dashed line)
- TIMM8A leads to MTS (dashed line)
- HSPA9 leads to SIDBA4 (dashed line)
- OPA3 leads to MGA3 (dashed line)
- TIMM50 leads to MGCA9 (dashed line)
- TIMMDC1 leads to Mitochondrial complex I deficiency (dashed line)
- HSPD1 leads to HLD4 (dashed line)
- HSPD1 leads to SPG13 (dashed line)
- SLC25A46 leads to HMSN6B (dashed line)
- XPNPEP3 leads to NPHPL1 (dashed line)
- YME1L1 leads to OPA11 (dashed line)
- HTRA2 leads to MGCA8 (dashed line)
- LONP1 leads to CODAS (dashed line)
- TRAK1 leads to Trafficking kinesin- binding protein 1 deficiency (dashed line)
- TRAK1 leads to EIEE68 (dashed line)
- RTN4IP1 stimulates [CoQ biosynthesis]
- [CoQ biosynthesis] leads to COQ3
- [CoQ biosynthesis] leads to COQ5
- COQ3 modifies (COQ3, Biotin) (catalysed by RTN4IP1; Found in transgenic mouse model; PMID 37884807)
- USP9X stimulates PYCR3 (PMID 39075050)
- PINK1 leads to PARK6 (dashed line)
- NADPH binds PYCR3 (PMID 39075050)
- PRKN leads to PARK2 (dashed line)
- [Urea cycle] leads to Arginine (dashed line)
- [Urea cycle] leads to Ornithine (dashed line)
- Arginine leads to Pyrroline-5- carboxylate (dashed line)
- Pyrroline-5- carboxylate is converted to Proline (catalysed by PYCR1 [mitochondria], PYCR3, PYCR2 [mitochondria]; PMID 39075050)
- Proline -- Proline [mitochondria] (PMID 39075050)
- Proline [mitochondria] is converted to Pyrroline-5- carboxylate [mitochondria]
- Pyrroline-5- carboxylate [mitochondria] -- Pyrroline-5- carboxylate (PMID 39075050)
- Ornithine leads to Pyrroline-5- carboxylate (dashed line)
- PPA2 leads to SCFI (dashed line)
- SACS leads to Sacsin deficiency (dashed line)
- TXN2 leads to COXPD29 (dashed line)
- TMEM126A stimulates OXA1L (PMID 38199007)
- OXA1L stimulates [Inner membrane translocation insertion]
- [TCA cycle] leads to Glutamate (dashed line)
- [TCA cycle] leads to α-Ketoglutarate (dashed line)
- Glutamate leads to Pyrroline-5- carboxylate (dashed line)
- α-Ketoglutarate leads to Glutamate (dashed line)
- USP9X leads to MRX99 (dashed line)
- TXNRD2 leads to GCCD5 (dashed line)
- VCP leads to IBMPFD1 (dashed line)
- ATAD3A leads to HAYOS (dashed line)
- (UFD1, NPLOC4) modifies UFD1:NPLOC4:VCP complex (PMID 38891822)
- UFD1:NPLOC4:VCP complex leads to Mitophagy regulation
- (UBXN1, SASK1) modifies VCP:UBXN1:SASK1:PLEK complex (modified by PLEK; PMID 38891822)
- VCP:UBXN1:SASK1:PLEK complex modifies (MFN2, MFN1) (modified by PINK1; Degradation; PMID 38891822)
- MICOS13 leads to MIC13 (dashed line)
- MICOS13 leads to COXPD37 (dashed line)
- TMEM126A leads to OPA7 (dashed line)
- RTN4IP1 leads to OPA10 (dashed line)
- MICU1 leads to MPXPS (dashed line)
- UBXN6 modifies MCL1 (modified by VCP; Degradation; PMID 38891822)
- MCL1 leads to Mitochondrial membrane potential
- VCP modifies MARCHF5 (Detachment from mitochondrial outer membrane; PMID 38891822)

Also drawn, without a connecting line: AFG3L2; MIPEP; AIFM1; PAM16; AGK; PITRM1; C1QBP; PMPCA; CLPB; PMPCB; CLPP; SFXN4; DNM1L; DNAJC19; SPG7; MFN2; PINK1; GDAP1L1; GFER; TIMM8A; MSTO1 (LOC457372); PRKN; MFF; HSPA9; TIMM50; OPA1; SACS; STAT2; HSPD1; TIMMDC1; OPA3; HTRA2; XPNPEP3; SLC25A46; TRAK1; LONP1; YME1L1; ATAD3A; TXN2; MICU1; PPA2; MICOS13; TXNRD2

Members (61): UBXN1, OXA1L, AFG3L2, YME1L1, PYCR3, OPA3, UFD1, COQ3, AIFM1, AGK, C1QBP, CLPB, CLPP, DNAJC19, GFER, HSPA9, HSPD1, HTRA2, LONP1, MIPEP, PAM16, PITRM1, PMPCA, PMPCB, SFXN4, SPG7, TIMM8A, TIMM50, TIMMDC1, XPNPEP3, DNM1L, GDAP1L1, MFF, STAT2, TRAK1, MFN2, OPA1, SLC25A46, LOC457372, PINK1, PRKN, SACS, PPA2, TXN2, TXNRD2, MICU1, ATAD3A, MICOS13, RTN4IP1, TMEM126A, USP9X, VCP, COQ5, PYCR1, PYCR2, NPLOC4, PLEK, MFN1, UBXN6, MCL1, MARCHF5

Compounds: Arginine (CHEBI:16467), NADPH (CHEBI:16474), Pyrroline-5- carboxylate (CHEBI:17388), Proline (CHEBI:60039), Biotin (CHEBI:15956), Ornithine (CHEBI:18257), Glutamate (CHEBI:14321), α-Ketoglutarate (CHEBI:30915)

Linked pathways: Urea cycle; Inner membrane translocation insertion; CoQ biosynthesis; TCA cycle
Diagram labels: Mitochondrial biogenesis; Mitochondrial degradation; Fission; Protein import, sorting and processing; Filamentous mitochondria; Fragmented mitochondria; Fusion; Motility; Mitochondrial function; Phosphate metabolism; Redox metabolism; Contact site and cristae organization; Calcium uptake
Notes on components:
- NADPH: cofactor to PYCR3
- YME1L1: Not in Figure, but added in Table 46.35
- PYCR3: Active in Cytosol
- XPNPEP3: Listed as XNPEP3 in the chapter.
- RTN4IP1: also known as optic atrophy-10 (OPA10); NADPH oxidoreductase, enriched in the mitochondrial matrix of muscle tissues. DOI: https://doi.org/10.1038/s41589-023-01452-w
- RTN4IP1: "COQ3 was the most strongly biotinylated protein by RTN4IP1-TurboID, suggesting a potential involvement of RTN4IP1 in the CoQ production pathway within the mitochondria" DOI: https://doi.org/10.1038/s41589-023-01452-w
- USP9X: Ubiquitin-specific peptidase 9 X-linked
- USP9X: "Collectively, these findings suggest that USP9x regulates the proline biosynthesis pathway and the proline cycle via PYCR3, which affects PPP and mitochondrial respiration." DOI: https://doi.org/10.1038/s41420-024-02111-2
- COQ5: "Given that we identified COQ5 as part of the interactome of RTN4IP1-TurboID, it will be intriguing to further investigate whether RTN4IP1 can assist this reaction of COQ5." DOI: https://doi.org/10.1038/s41589-023-01452-w
- α-Ketoglutarate: aka 2-oxoglutaric acid
- PYCR1: Active in Cytosol
- PYCR2: Active in Cytosol
Literature for components:
- Arginine: PMID 39075050
- NADPH: PMID 39075050
- PYCR3: PMID 39075050
- Pyrroline-5- carboxylate: PMID 39075050
- Proline: PMID 39075050
- RTN4IP1: PMID 37884807
- COQ5: PMID 37884807
- Ornithine: PMID 39075050
- Glutamate: PMID 39075050
- α-Ketoglutarate: PMID 39075050
- PYCR1: PMID 39075050
- PYCR2: PMID 39075050
References:
- Blau, Nenad et al. (2014) Physician's Guidee to the Diagnosis, Treatment, and Follow-Up of Inherited Metabolic Diseases' Springer-Verlag Berlin Heidelberg Ed.4. ISBN 9783642403361
- Becirovic T et al. (2024) Deubiquitinase USP9x regulates the proline biosynthesis pathway in non-small cell lung cancer. Cell Death Discov. PMID 39075050
- Park I et al. (2024) Mitochondrial matrix RTN4IP1/OPA10 is an oxidoreductase for coenzyme Q synthesis. Nat Chem Biol. PMID 37884807
- Poerschke S et al. (2024) Identification of TMEM126A as OXA1L-interacting protein reveals cotranslational quality control in mitochondria. Mol Cell. PMID 38199007
- (2024) Mitochondrial matrix RTN4IP1/OPA10 is an oxidoreductase for coenzyme Q synthesis Nat Chem Biol. PMID 37884807
- Pontifex CS et al. (2024) Valosin-Containing Protein (VCP): A Review of Its Diverse Molecular Functions and Clinical Phenotypes. Int J Mol Sci. PMID 38891822